A KEGG organism pathway
Organism: Gordonia insulae (Prokaryotes > Bacteria > Actinomycetota > Gordonia)
The steps and any description are KEGG's general ones. This genome's genes are matched to them by orthology.

Reaction sequence 1:
1) D-Glucose 1-phosphate => dTDP-glucose. dTTP + D-Glucose 1-phosphate <=> Diphosphate + dTDP-glucose (R02328, EC 2.7.7.24). Catalysed by glucose-1-phosphate thymidylyltransferase: rmlA (D7316_04088).
2) dTDP-glucose => dTDP-4-oxo-6-deoxy-D-glucose. dTDP-glucose <=> dTDP-4-oxo-6-deoxy-D-glucose + H2O (R06513, EC 4.2.1.46). Catalysed by dTDP-glucose 4,6-dehydratase: rmlB (D7316_04087).
3) dTDP-4-oxo-6-deoxy-D-glucose <=> dTDP-4-dehydro-beta-L-rhamnose (R06514, EC 5.1.3.13). Catalysed by dTDP-4-dehydrorhamnose 3,5-epimerase: novW (D7316_04089), rfbC (D7316_04750).
4) dTDP-4-dehydro-beta-L-rhamnose => dTDP-L-rhamnose. dTDP-L-rhamnose + NADP+ <=> dTDP-4-dehydro-beta-L-rhamnose + NADPH + H+ (R02777, EC 1.1.1.133). Catalysed by dTDP-4-dehydrorhamnose reductase: rmlD (D7316_01398).

This pathway is Polyketide sugar unit biosynthesis - Gordonia insulae.
KEGG pathway gom00523
Class: Metabolism > Metabolism of terpenoids and polyketides

Modules complete in this genome:
  dTDP-L-Rha biosynthesis, Glc-1P => dTDP-L-Rha (M00793)
